Organism: Arenibacter algicola SMS7, genome GCF_002234495.1 (Bacteroidota); 1 of 7 orthologous groups of one pathway present.

- DotG, Type IVB secretion/DNA transfer system protein DotG/IcmE, contains pentapeptide repeats (COG1357): AREALGSMS7_RS08880 (WP_093978072.1, 190 aa)
Not found in this genome: DotC (COG6034), DotD (COG6035), DotE (COG6036), DotF (COG6037), DotH (COG6038), DotN (COG6039)

Pathway or system: Type IVB secretion/DNA transfer system.
